Organism: Longilinea arvoryzae. Proteins placed by automatic annotation (unreviewed entries).

Member: N-acylneuraminate cytidylyltransferase (EC 2.7.7.43). Genes: LARV_01539 (A0A0S7BHQ2)
  an N-acylneuraminate + CTP = a CMP-N-acyl-beta-neuraminate + diphosphate [RHEA:11344]

Pathway: N-acetylneuraminate metabolism (amino-sugar metabolism) in Longilinea arvoryzae.
